One subsystem of YL32 (AGStecher/OMM12-Resource), a genome-scale metabolic model of Enterocloster clostridioformis: 6 reactions and 6 genes.

1. D-erythrose 4-phosphate:NAD+ oxidoreductase, EC 1.2.1.72
   H2O + NAD + D-Erythrose4-phosphate <-> 2 H+ + NADH + 4-Phosphoerythronate  (cytosol)
   Genes: QQR01787_1

2. 3-Phosphoserine:2-oxoglutarate aminotransferase, EC 2.6.1.52
   2-Oxoglutarate + phosphoserine <-> L-Glutamate + 3-Phosphonooxypyruvate  (cytosol)
   Genes: QQR02776_1

3. O-Phospho-4-hydroxy-L-threonine:2-oxoglutarate aminotransferase, EC 2.6.1.52
   2-Oxoglutarate + 4-(Phosphonooxy)-threonine <-> L-Glutamate + 2-Oxo-3-hydroxy-4-phosphobutanoate  (cytosol)
   Genes: QQR02776_1

4. 1-Deoxy-D-xylulose-5-phosphate pyruvate-lyase (carboxylating), EC 2.2.1.7, 4.1.3.37
   H+ + Pyruvate + Glyceraldehyde3-phosphate -> CO2 + 1-deoxy-D-xylulose5-phosphate  (cytosol)
   Genes: QQQ99435_1

5. NAD-dependent threonine 4-phosphate dehydrogenase, EC 1.1.1.262
   NAD + 4-(Phosphonooxy)-threonine <-> H+ + NADH + 2-Amino-3-oxo-4-phosphonooxybutyrate  (cytosol)
   Genes: QQR02956_1 or QQR03965_1 or QQR04102_1

6. 4-(phosphonooxy)threonine:NAD oxidoreductase, EC 1.1.1.262
   NAD + 4-(Phosphonooxy)-threonine -> CO2 + NADH + 3-Amino-2-oxopropyl phosphate  (cytosol)
   Genes: QQR02956_1 or QQR03965_1 or QQR04102_1

Genes: QQR01787_1, QQR02776_1, QQQ99435_1, QQR02956_1, QQR03965_1, QQR04102_1

Subsystem: pyridoxal 5'-phosphate biosynthesis I